AMP biosynthesis via salvage pathway in Liberibacter crescens BT-1

Class: Purine metabolism. Proteins placed by automatic annotation (unreviewed entries).

Sub-pathway: AMP from ADP
Step 1 of 1: adenylate kinase (EC 2.7.4.3). Genes: adk (B488_04310, L0EUT2)
  AMP + ATP = 2 ADP [RHEA:12973]
